L-tryptophan biosynthesis in Pradoshia eiseniae

Class: Amino-acid biosynthesis. Proteins placed by automatic annotation (unreviewed entries).

Sub-pathway: L-tryptophan from chorismate
Step 2 of 5: anthranilate phosphoribosyltransferase (EC 2.4.2.18). Genes: trpD (CYL18_03985, A0A2S7N4Y0)
  N-(5-phospho-beta-D-ribosyl)anthranilate + diphosphate = 5-phospho-alpha-D-ribose 1-diphosphate + anthranilate [RHEA:11768]
Step 3 of 5: phosphoribosylanthranilate isomerase (EC 5.3.1.24). Genes: trpF (CYL18_03995, A0A2S7N504)
  N-(5-phospho-beta-D-ribosyl)anthranilate = 1-(2-carboxyphenylamino)-1-deoxy-D-ribulose 5-phosphate [RHEA:21540]
Step 4 of 5: indole-3-glycerol-phosphate synthase (EC 4.1.1.48). Genes: trpC (CYL18_03990, A0A2S7N4T7)
  1-(2-carboxyphenylamino)-1-deoxy-D-ribulose 5-phosphate + H(+) = (1S,2R)-1-C-(indol-3-yl)glycerol 3-phosphate + CO2 + H2O [RHEA:23476]
Step 5 of 5: tryptophan synthase (EC 4.2.1.20). Genes: trpB (CYL18_04000, A0A2S7N4U5), trpA (CYL18_04005, A0A2S7N4U6)
  (1S,2R)-1-C-(indol-3-yl)glycerol 3-phosphate + L-serine = D-glyceraldehyde 3-phosphate + L-tryptophan + H2O [RHEA:10532]
